Pathway: Pentose phosphate pathway - Escherichia coli BL21(DE3)
KEGG pathway ebe00030
Organism: Escherichia coli BL21(DE3) (Prokaryotes > Bacteria > Enterobacteria > Escherichia)
The steps and any description are KEGG's general ones. This genome's genes are matched to them by orthology.
Class: Metabolism > Carbohydrate metabolism

The pentose phosphate pathway is a process of glucose turnover that produces NADPH as reducing equivalents and pentoses as essential parts of nucleotides. There are two different phases in the pathway. One is irreversible oxidative phase in which glucose-6P is converted to ribulose-5P by oxidative decarboxylation, and NADPH is generated. The other is reversible non-oxidative phase in which phosphorylated sugars are interconverted to generate xylulose-5P, ribulose-5P, and ribose-5P. Phosphoribosyl pyrophosphate (PRPP) formed from ribose-5P is an activated compound used in the biosynthesis of histidine and purine/pyrimidine nucleotides. This pathway map also shows the Entner-Doudoroff pathway where 6-P-gluconate is dehydrated and then cleaved into pyruvate and glyceraldehyde-3P.

[Pentose phosphate pathway, non-oxidative phase, fructose-6P => ribose-5P (module M00007, complete in this genome)]
1. D-Fructose 6-phosphate + D-Glyceraldehyde 3-phosphate <=> D-Erythrose 4-phosphate + D-Xylulose 5-phosphate (R01067, EC 2.2.1.1). Catalysed by transketolase: tktB (B21_02318), tktA (B21_02728).
2. D-Erythrose 4-phosphate + D-Fructose 6-phosphate <=> Sedoheptulose 7-phosphate + D-Glyceraldehyde 3-phosphate. Sedoheptulose 7-phosphate + D-Glyceraldehyde 3-phosphate <=> D-Erythrose 4-phosphate + D-Fructose 6-phosphate (R08575, EC 2.2.1.2). Catalysed by transaldolase: talB (B21_00008), talA (B21_02317).
3. Sedoheptulose 7-phosphate + D-Glyceraldehyde 3-phosphate <=> D-Ribose 5-phosphate + D-Xylulose 5-phosphate (R01641, EC 2.2.1.1). Catalysed by transketolase: tktB, tktA.
4. D-Xylulose 5-phosphate <=> D-Ribulose 5-phosphate. D-Ribulose 5-phosphate <=> D-Xylulose 5-phosphate (R01529, EC 5.1.3.1). Catalysed by ribulose-phosphate 3-epimerase: rpe (B21_03190).
5. D-Ribulose 5-phosphate <=> D-Ribose 5-phosphate. D-Ribose 5-phosphate <=> D-Ribulose 5-phosphate (R01056, EC 5.3.1.6). Catalysed by ribose 5-phosphate isomerase A: rpiA (B21_02708); ribose 5-phosphate isomerase B: rpiB (B21_03922).

[Pentose phosphate pathway (Pentose phosphate cycle) (module M00004, partly present)]
1. beta-D-Glucose 6-phosphate => D-Glucono-1,5-lactone 6-phosphate. beta-D-Glucose 6-phosphate + NADP+ <=> D-Glucono-1,5-lactone 6-phosphate + NADPH + H+ (R02736, EC 1.1.1.363, 1.1.1.49). Catalysed by glucose-6-phosphate 1-dehydrogenase: zwf (B21_01811). Alternatively: beta-D-Glucose 6-phosphate + NAD+ <=> D-Glucono-1,5-lactone 6-phosphate + NADH + H+ (R10907, EC 1.1.1.363). Catalysed by glucose-6-phosphate 1-dehydrogenase: zwf.
2. D-Glucono-1,5-lactone 6-phosphate => 6-Phospho-D-gluconate. Reaction R02035. No gene is listed for this step.
3. 6-Phospho-D-gluconate => D-Ribulose 5-phosphate. 6-Phospho-D-gluconate + NADP+ <=> D-Ribulose 5-phosphate + CO2 + NADPH + H+ (R01528, EC 1.1.1.44). Catalysed by 6-phosphogluconate dehydrogenase: gnd (B21_01917). Alternatively: 6-Phospho-D-gluconate + NAD+ <=> D-Ribulose 5-phosphate + CO2 + NADH + H+ (R10221, EC 1.1.1.343). Catalysed by 6-phosphogluconate dehydrogenase: gnd.
4. D-Ribulose 5-phosphate <=> D-Xylulose 5-phosphate. Reaction R01529 (rpe), as in step 4 of module M00007.
5. From the product of step 3: D-Ribulose 5-phosphate <=> D-Ribose 5-phosphate. Reaction R01056 (rpiA, rpiB), as in step 5 of module M00007.
6. D-Ribose 5-phosphate + D-Xylulose 5-phosphate <=> Sedoheptulose 7-phosphate + D-Glyceraldehyde 3-phosphate. Reaction R01641 (tktB, tktA), as in step 3 of module M00007.
7. Sedoheptulose 7-phosphate + D-Glyceraldehyde 3-phosphate <=> D-Erythrose 4-phosphate + D-Fructose 6-phosphate. Reaction R08575 (talB, talA), as in step 2 of module M00007.
8. D-Erythrose 4-phosphate + D-Xylulose 5-phosphate <=> D-Fructose 6-phosphate + D-Glyceraldehyde 3-phosphate. Reaction R01067 (tktB, tktA), as in step 1 of module M00007.
9. D-Fructose 6-phosphate <=> alpha-D-Glucose 6-phosphate. alpha-D-Glucose 6-phosphate <=> D-Fructose 6-phosphate (R13199, EC 5.3.1.9). Catalysed by glucose-6-phosphate isomerase: pgi (B21_03857).
10. alpha-D-Glucose 6-phosphate <=> beta-D-Glucose 6-phosphate (R02739, EC 5.3.1.9). Catalysed by glucose-6-phosphate isomerase: pgi.

[Entner-Doudoroff pathway, glucose-6P => glyceraldehyde-3P + pyruvate (module M00008, partly present)]
1. beta-D-Glucose 6-phosphate => D-Glucono-1,5-lactone 6-phosphate. Reaction R02736 (zwf), as in step 1 of module M00004.
2. D-Glucono-1,5-lactone 6-phosphate => 6-Phospho-D-gluconate. Reaction R02035. No gene is listed for this step.
3. 6-Phospho-D-gluconate => 2-Dehydro-3-deoxy-6-phospho-D-gluconate. 6-Phospho-D-gluconate <=> 2-Dehydro-3-deoxy-6-phospho-D-gluconate + H2O (R02036, EC 4.2.1.12). Catalysed by phosphogluconate dehydratase: edd (B21_01810).
4. 2-Dehydro-3-deoxy-6-phospho-D-gluconate <=> D-Glyceraldehyde 3-phosphate + Pyruvate (R05605, EC 4.1.2.14). Catalysed by 2-dehydro-3-deoxyphosphogluconate aldolase / (4S)-4-hydroxy-2-oxoglutarate aldolase: eda (B21_01809).

[Formaldehyde assimilation, ribulose monophosphate pathway (module M00345, partly present)]
1. D-Ribulose 5-phosphate + Formaldehyde <=> D-arabino-Hex-3-ulose 6-phosphate. Reaction R05338. No gene is listed for this step.
2. D-arabino-Hex-3-ulose 6-phosphate <=> D-Fructose 6-phosphate. Reaction R05339. No gene is listed for this step.
3. D-Fructose 6-phosphate => D-Fructose 1,6-bisphosphate. ATP + D-Fructose 6-phosphate <=> ADP + D-Fructose 1,6-bisphosphate (R00756, EC 2.7.1.11). Catalysed by 6-phosphofructokinase 1: pfkA (B21_03750); 6-phosphofructokinase 2: pfkB (B21_01680).
4. D-Fructose 1,6-bisphosphate <=> D-Glyceraldehyde 3-phosphate. D-Fructose 1,6-bisphosphate <=> Glycerone phosphate + D-Glyceraldehyde 3-phosphate (R01068, EC 4.1.2.13). Catalysed by fructose-bisphosphate aldolase, class II: fbaA (B21_02719); fructose-bisphosphate aldolase, class I: fbaB (B21_01989).

[Further reactions]
  D-Ribose 5-phosphate <=> 5-Phospho-alpha-D-ribose 1-diphosphate. ATP + D-Ribose 5-phosphate <=> AMP + 5-Phospho-alpha-D-ribose 1-diphosphate (R01049, EC 2.7.6.1). Catalysed by ribose-phosphate pyrophosphokinase: prs (B21_01192).
  2-Dehydro-3-deoxy-D-gluconate => 2-Dehydro-3-deoxy-6-phospho-D-gluconate. ATP + 2-Dehydro-3-deoxy-D-gluconate <=> ADP + 2-Dehydro-3-deoxy-6-phospho-D-gluconate (R01541, EC 2.7.1.45). Catalysed by 2-dehydro-3-deoxygluconokinase: kdgK (B21_03327).
  D-Fructose 1,6-bisphosphate => D-Fructose 6-phosphate. D-Fructose 1,6-bisphosphate + H2O <=> D-Fructose 6-phosphate + Orthophosphate (R00762, EC 3.1.3.11). Catalysed by fructose-1,6-bisphosphatase II: yggF (B21_02724), glpX (B21_03759); fructose-1,6-bisphosphatase I: fbp (B21_04064).
  alpha-D-Glucose 6-phosphate <=> beta-D-Fructose 6-phosphate (R02740, EC 5.3.1.9). Catalysed by glucose-6-phosphate isomerase: pgi.
  D-Gluconic acid => 6-Phospho-D-gluconate. ATP + D-Gluconic acid <=> ADP + 6-Phospho-D-gluconate (R01737, EC 2.7.1.12). Catalysed by gluconokinase: gntK (B21_03241), idnK (B21_04098).
  D-Gluconic acid <=> 2-Keto-D-gluconic acid. D-Gluconic acid + NADP+ <=> 2-Keto-D-gluconic acid + NADPH + H+ (R01739, EC 1.1.1.215). Catalysed by glyoxylate/hydroxypyruvate/2-ketogluconate reductase: ghrB (B21_03354).
  D-Ribose <=> D-Ribose 5-phosphate. ATP + D-Ribose <=> ADP + D-Ribose 5-phosphate (R01051, EC 2.7.1.15). Catalysed by ribokinase: rbsK (B21_03583).
  alpha-D-Ribose 1-phosphate <=> D-Ribose 5-phosphate (R01057, EC 5.4.2.2, 5.4.2.7). Catalysed by phosphoglucomutase: pgm (B21_00636); phosphopentomutase: yhfW (B21_03184), deoB (B21_04225).
  2-Deoxy-D-ribose 1-phosphate <=> 2-Deoxy-D-ribose 5-phosphate (R02749, EC 5.4.2.7). Catalysed by phosphopentomutase: yhfW, deoB.
  2-Deoxy-D-ribose 5-phosphate <=> D-Glyceraldehyde 3-phosphate. 2-Deoxy-D-ribose 5-phosphate <=> D-Glyceraldehyde 3-phosphate + Acetaldehyde (R01066, EC 4.1.2.4). Catalysed by deoxyribose-phosphate aldolase: deoC (B21_04223).
  Deoxyribose <=> 2-Deoxy-D-ribose 5-phosphate. 2-Deoxy-D-ribose 5-phosphate + ADP <=> Deoxyribose + ATP (R02750, EC 2.7.1.15). Catalysed by ribokinase: rbsK.
  D-Glucose => D-Glucono-1,5-lactone. D-Glucose + Ubiquinone <=> D-Glucono-1,5-lactone + Ubiquinol (R06620, EC 1.1.5.2). Catalysed by quinoprotein glucose dehydrogenase: gcd (B21_00122).
  D-Ribose 1,5-bisphosphate => 5-Phospho-alpha-D-ribose 1-diphosphate. D-Ribose 1,5-bisphosphate + ATP <=> 5-Phospho-alpha-D-ribose 1-diphosphate + ADP (R06836, EC 2.7.4.23). Catalysed by ribose 1,5-bisphosphokinase: phnN (B21_03926).

[Compounds on the reference map, across all species]
Pyruvate; D-Glucose; D-Fructose 6-phosphate; D-Ribose 5-phosphate; D-Glyceraldehyde 3-phosphate; 5-Phospho-alpha-D-ribose 1-diphosphate; D-Ribose; 3-Phospho-D-glycerate; D-Glucono-1,5-lactone; D-Ribulose 5-phosphate; 2-Dehydro-3-deoxy-D-gluconate; beta-D-Glucose; D-Xylulose 5-phosphate; D-Gluconic acid; D-Glycerate; D-Erythrose 4-phosphate; 6-Phospho-D-gluconate; D-Fructose 1,6-bisphosphate; D-Glyceraldehyde; alpha-D-Ribose 1-phosphate; 2-Phospho-D-glycerate; alpha-D-Glucose 6-phosphate; 2-Deoxy-D-ribose 1-phosphate; 2-Deoxy-D-ribose 5-phosphate; D-Ribose 1,5-bisphosphate; beta-D-Glucose 6-phosphate; D-Ribulose 1,5-bisphosphate; 6-Phospho-2-dehydro-D-gluconate; D-Glucono-1,5-lactone 6-phosphate; Deoxyribose; Sedoheptulose; 2-Amino-2-deoxy-D-gluconate; 2-Dehydro-3-deoxy-6-phospho-D-gluconate; Sedoheptulose 7-phosphate; D-arabino-Hex-3-ulose 6-phosphate; 2-Keto-D-gluconic acid; D-Glucosaminate-6-phosphate

[Modules complete in this genome]
  Glucuronate degradation, glucuronate => pyruvate + glyceraldehyde-3P (M00061)
  PRPP biosynthesis, ribose-5P => PRPP (M00005)
  Pentose phosphate pathway, non-oxidative phase, fructose-6P => ribose-5P (M00007)
  Galacturonate degradation, bacteria, galacturonate => pyruvate + glyceraldehyde-3P (M00631)

[Related pathways]
  Glycolysis / Gluconeogenesis; Pentose and glucuronate interconversions; Galactose metabolism; Purine metabolism; Pyrimidine metabolism; Histidine metabolism; Glyoxylate and dicarboxylate metabolism; Vitamin B6 metabolism
